EMBL GEMs Xanthobacter autotrophicus Py2: Transport, Inner Membrane
Organism: Xanthobacter autotrophicus Py2
141 reactions and 102 genes.
The model file names no subsystems; reactions are grouped by the subsystem or pathway that their identifiers have in BiGG, VMH, KEGG or MetaCyc, so a group may be only a fragment of its pathway.

1. 2-Acyl-sn-glycero-3-phosphoethanolamine (n-C14:1) transporter via facilitated diffusion (periplasm)
   2-Acyl-sn-glycero-3-phosphoethanolamine (n-C14:1) [periplasm] → 2-Acyl-sn-glycero-3-phosphoethanolamine (n-C14:1) [cytosol]

2. 2-Acyl-sn-glycero-3-phosphoethanolamine (n-C16:1) transporter via facilitated diffusion (periplasm)
   2-Acyl-sn-glycero-3-phosphoethanolamine (n-C16:1) [periplasm] → 2-Acyl-sn-glycero-3-phosphoethanolamine (n-C16:1) [cytosol]

3. 2-Acyl-sn-glycero-3-phosphoglycerol (n-C12:0) transporter via facilitated diffusion (periplasm)
   2-Acyl-sn-glycero-3-phosphoglycerol (n-C12:0) [periplasm] → 2-Acyl-sn-glycero-3-phosphoglycerol (n-C12:0) [cytosol]

4. 2-Acyl-sn-glycero-3-phosphoglycerol (n-C14:0) transporter via facilitated diffusion (periplasm)
   2-Acyl-sn-glycero-3-phosphoglycerol (n-C14:0) [periplasm] → 2-Acyl-sn-glycero-3-phosphoglycerol (n-C14:0) [cytosol]

5. 2-Acyl-sn-glycero-3-phosphoglycerol (n-C14:1) transporter via facilitated diffusion (periplasm)
   2-Acyl-sn-glycero-3-phosphoglycerol (n-C14:1) [periplasm] → 2-Acyl-sn-glycero-3-phosphoglycerol (n-C14:1) [cytosol]

6. 2-Acyl-sn-glycero-3-phosphoglycerol (n-C16:0) transporter via facilitated diffusion (periplasm)
   2-Acyl-sn-glycero-3-phosphoglycerol (n-C16:0) [periplasm] → 2-Acyl-sn-glycero-3-phosphoglycerol (n-C16:0) [cytosol]

7. 2-Acyl-sn-glycero-3-phosphoglycerol (n-C16:1) transporter via facilitated diffusion (periplasm)
   2-Acyl-sn-glycero-3-phosphoglycerol (n-C16:1) [periplasm] → 2-Acyl-sn-glycero-3-phosphoglycerol (n-C16:1) [cytosol]

8. 2-Acyl-sn-glycero-3-phosphoglycerol (n-C18:0) transporter via facilitated diffusion (periplasm)
   2-Acyl-sn-glycero-3-phosphoglycerol (n-C18:0) [periplasm] → 2-Acyl-sn-glycero-3-phosphoglycerol (n-C18:0) [cytosol]

9. 2-Acyl-sn-glycero-3-phosphoglycerol (n-C18:1) transporter via facilitated diffusion (periplasm)
   2-Acyl-sn-glycero-3-phosphoglycerol (n-C18:1) [periplasm] → 2-Acyl-sn-glycero-3-phosphoglycerol (n-C18:1) [cytosol]

10. 3,4DHBZ1t LPAREN pp RPAREN
   H+ [periplasm] + 3,4-Dihydroxybenzoate [periplasm] ⇌ H+ [cytosol] + 3,4-Dihydroxybenzoate [cytosol]
   Genes: WP_012114681.1

11. 4 hydroxyphenylacetate transport in via proton symport periplasm
   H+ [periplasm] + 4-Hydroxyphenylacetate [periplasm] → H+ [cytosol] + 4-Hydroxyphenylacetate [cytosol]
   Genes: WP_012113050.1 or WP_012113337.1 or WP_012114539.1

12. Acetate reversible transport via proton symport (periplasm)
   Acetate [periplasm] + H+ [periplasm] ⇌ Acetate [cytosol] + H+ [cytosol]
   Genes: WP_012116715.1

13. Na+/Acetate symport (periplasm)
   Acetate [periplasm] + Sodium [periplasm] ⇌ Acetate [cytosol] + Sodium [cytosol]
   Genes: WP_012114450.1

14. L-alanine transport via ABC system (periplasm)
   ATP [cytosol] + H2O [cytosol] + L-Alanine [periplasm] → ADP [cytosol] + L-Alanine [cytosol] + H+ [cytosol] + Phosphate [cytosol]
   Genes: (WP_011995721.1 and WP_012115872.1 and WP_012115873.1 and WP_012115874.1 and WP_012115875.1) or (WP_012113372.1 and WP_012115872.1 and WP_012115873.1 and WP_012115874.1 and WP_012115875.1)

15. D-alanyl-D-alanine (DalaDala) transport via ABC system (periplasm)
   ATP [cytosol] + H2O [cytosol] + D-Alanyl-D-alanine [periplasm] → ADP [cytosol] + D-Alanyl-D-alanine [cytosol] + H+ [cytosol] + Phosphate [cytosol]
   Genes: WP_012114752.1 and WP_012114754.1 and WP_012114755.1 and WP_012114756.1 and WP_012116629.1

16. L-alanine transport in via sodium symport (periplasm)
   L-Alanine [periplasm] + Sodium [periplasm] → L-Alanine [cytosol] + Sodium [cytosol]
   Genes: WP_012113261.1

17. L-arginine transport via ABC system (periplasm), EC 3.6.3.21
   ATP [cytosol] + H2O [cytosol] + L-Arginine [periplasm] → ADP [cytosol] + L-Arginine [cytosol] + H+ [cytosol] + Phosphate [cytosol]
   Genes: (WP_012113624.1 and WP_012113627.1) or (WP_012116517.1 and WP_012116518.1 and WP_012116519.1 and WP_012116520.1)

18. Arginine/agmatine antiport (periplasm)
   Agmatine [cytosol] + L-Arginine [periplasm] ⇌ L-Arginine [cytosol] + Agmatine [periplasm]

19. Arsenite transporter via sodium antiport (periplasm)
   Arsenite [cytosol] + Sodium [periplasm] → Sodium [cytosol] + Arsenite [periplasm]
   Genes: WP_012112896.1

20. L-aspartate transport via ABC system (periplasm), EC 3.6.3.21
   ATP [cytosol] + H2O [cytosol] + L-Aspartate [periplasm] → ADP [cytosol] + L-Aspartate [cytosol] + H+ [cytosol] + Phosphate [cytosol]
   Genes: WP_012116517.1 and WP_012116518.1 and WP_012116519.1 and WP_012116520.1

21. Aspartate transport via proton symport (2 H) (periplasm)
   L-Aspartate [periplasm] + 2 H+ [periplasm] → L-Aspartate [cytosol] + 2 H+ [cytosol]
   Genes: WP_012116715.1

22. Butanesulfonate transport via ABC system (periplasm)
   ATP [cytosol] + H2O [cytosol] + Butanesulfonate [periplasm] → ADP [cytosol] + Butanesulfonate [cytosol] + H+ [cytosol] + Phosphate [cytosol]
   Genes: (WP_012113229.1 and WP_012113230.1 and WP_012113247.1) or (WP_012113229.1 and WP_012113230.1 and WP_012113808.1)

23. Benzoate transport in via proton symport (periplasm)
   H+ [periplasm] + Benzoate [periplasm] → H+ [cytosol] + Benzoate [cytosol]
   Genes: WP_012116715.1

24. L-Cysteinylglycine (Cys-Gly) transport via ABC system (periplasm)
   ATP [cytosol] + H2O [cytosol] + Cys-Gly [periplasm] → ADP [cytosol] + Cys-Gly [cytosol] + H+ [cytosol] + Phosphate [cytosol]
   Genes: WP_012114752.1 and WP_012114754.1 and WP_012114755.1 and WP_012114756.1 and WP_012116629.1

25. CITt kt
   Citrate [periplasm] + H+ [periplasm] → Citrate [cytosol] + H+ [cytosol]
   Genes: WP_012114294.1

26. CO2 transporter via diffusion (periplasm)
   CO2 [periplasm] ⇌ CO2 [cytosol]
   Genes: none (spontaneous)

27. L-carnitine outward transport (H+ antiport)
   L-Carnitine [periplasm] + H+ [periplasm] ⇌ L-Carnitine [cytosol] + H+ [cytosol]
   Genes: WP_012112950.1 or WP_012115329.1

28. D-alanine transport in via proton symport (periplasm)
   D-Alanine [periplasm] + H+ [periplasm] → D-Alanine [cytosol] + H+ [cytosol]

29. D-lactate transport via proton symport (periplasm)
   H+ [periplasm] + D-Lactate [periplasm] ⇌ H+ [cytosol] + D-Lactate [cytosol]
   Genes: WP_012116320.1

30. Ethanesulfonate transport via ABC system (periplasm)
   ATP [cytosol] + H2O [cytosol] + Ethanesulfonate [periplasm] → ADP [cytosol] + Ethanesulfonate [cytosol] + H+ [cytosol] + Phosphate [cytosol]
   Genes: (WP_012113229.1 and WP_012113230.1 and WP_012113231.1) or (WP_012113229.1 and WP_012113230.1 and WP_012113247.1) or (WP_012113229.1 and WP_012113230.1 and WP_012113808.1) or (WP_012115727.1 and WP_012116019.1 and WP_041577154.1)

31. Ethanol reversible transport via diffusion (periplasm)
   Ethanol [periplasm] ⇌ Ethanol [cytosol]
   Genes: none (spontaneous)

32. Enterochelin transport (secretion)
   Enterochelin [cytosol] + H+ [periplasm] → H+ [cytosol] + Enterochelin [periplasm]
   Genes: WP_012114162.1

33. Fumarate transport via proton symport (2 H) (periplasm)
   Fumarate [periplasm] + 2 H+ [periplasm] → Fumarate [cytosol] + 2 H+ [cytosol]
   Genes: WP_012116715.1

34. Sn-glycerol-3-phosphocholine transport via ABC system (periplasm)
   ATP [cytosol] + H2O [cytosol] + Sn-Glycero-3-phosphocholine [periplasm] → ADP [cytosol] + Sn-Glycero-3-phosphocholine [cytosol] + H+ [cytosol] + Phosphate [cytosol]
   Genes: WP_012112531.1 and WP_012116419.1 and WP_012116420.1 and WP_012116421.1

35. Sn-glycerol-3-phosphoethanolamine transport via ABC system (periplasm)
   ATP [cytosol] + H2O [cytosol] + Sn-Glycero-3-phosphoethanolamine [periplasm] → ADP [cytosol] + Sn-Glycero-3-phosphoethanolamine [cytosol] + H+ [cytosol] + Phosphate [cytosol]
   Genes: WP_012112531.1 and WP_012116419.1 and WP_012116420.1 and WP_012116421.1

36. Sn-glycerol-3-phosphoglycerol transport via ABC system (periplasm)
   ATP [cytosol] + H2O [cytosol] + Glycerophosphoglycerol [periplasm] → ADP [cytosol] + Glycerophosphoglycerol [cytosol] + H+ [cytosol] + Phosphate [cytosol]
   Genes: WP_012112531.1 and WP_012116419.1 and WP_012116420.1 and WP_012116421.1

37. L-galactonate transport via proton symport (periplasm)
   L-Galactonate [periplasm] + H+ [periplasm] → L-Galactonate [cytosol] + H+ [cytosol]
   Genes: WP_012114539.1

38. D-galactose transport in via proton symport (periplasm)
   D-Galactose [periplasm] + H+ [periplasm] → D-Galactose [cytosol] + H+ [cytosol]
   Genes: WP_012112843.1

39. D-galacturonate transport via proton symport, reversible (periplasm)
   D-Galacturonate [periplasm] + H+ [periplasm] ⇌ D-Galacturonate [cytosol] + H+ [cytosol]
   Genes: WP_012114013.1

40. D-gluconate transport via proton symport, reversible (periplasm)
   D-Gluconate [periplasm] + H+ [periplasm] ⇌ D-Gluconate [cytosol] + H+ [cytosol]
   Genes: WP_012113254.1

41. D-glucose transport in via proton symport (periplasm)
   D-Glucose [periplasm] + H+ [periplasm] → D-Glucose [cytosol] + H+ [cytosol]
   Genes: WP_012112843.1

42. D-glucuronate transport via proton symport, reversible (periplasm)
   D-Glucuronate [periplasm] + H+ [periplasm] ⇌ D-Glucuronate [cytosol] + H+ [cytosol]
   Genes: WP_012114013.1

43. L-glutamate transport via ABC system (periplasm), EC 3.6.3.21
   ATP [cytosol] + H2O [cytosol] + L-Glutamate [periplasm] → ADP [cytosol] + L-Glutamate [cytosol] + H+ [cytosol] + Phosphate [cytosol]
   Genes: WP_012116517.1 and WP_012116518.1 and WP_012116519.1 and WP_012116520.1

44. Na+/glutamate symport (periplasm)
   L-Glutamate [periplasm] + Sodium [periplasm] → L-Glutamate [cytosol] + Sodium [cytosol]
   Genes: WP_012112850.1

45. Sn-Glycerol 2-phosphate transport via ABC system (periplasm)
   ATP [cytosol] + H2O [cytosol] + Glycerol 2-phosphate [periplasm] → ADP [cytosol] + Glycerol 2-phosphate [cytosol] + H+ [cytosol] + Phosphate [cytosol]
   Genes: WP_012112531.1 and WP_012116419.1 and WP_012116420.1 and WP_012116421.1

46. Sn-Glycerol 3-phosphate transport via ABC system (periplasm), EC 3.6.3.20
   ATP [cytosol] + H2O [cytosol] + Glycerol 3-phosphate [periplasm] → ADP [cytosol] + Glycerol 3-phosphate [cytosol] + H+ [cytosol] + Phosphate [cytosol]
   Genes: WP_012112531.1 and WP_012116419.1 and WP_012116420.1 and WP_012116421.1

47. Glycolate transport via proton symport, reversible (periplasm)
   Glycolate [periplasm] + H+ [periplasm] ⇌ Glycolate [cytosol] + H+ [cytosol]
   Genes: WP_012116320.1

48. Glycolate transport via sodium symport (periplasm)
   Glycolate [periplasm] + Sodium [periplasm] → Glycolate [cytosol] + Sodium [cytosol]
   Genes: WP_012114450.1

49. Glycerol transport via channel (periplasm)
   Glycerol [cytosol] ⇌ Glycerol [periplasm]
   Genes: none (spontaneous)

50. Glycine transport in via sodium symport (periplasm)
   Glycine [periplasm] + Sodium [periplasm] → Glycine [cytosol] + Sodium [cytosol]
   Genes: WP_012113261.1

51. Glutathione export via ABC system (cytoplasm to periplasm)
   ATP [cytosol] + Reduced glutathione [cytosol] + H2O [cytosol] → ADP [cytosol] + H+ [cytosol] + Phosphate [cytosol] + Reduced glutathione [periplasm]

52. Guanine transport via diffusion (periplasm)
   Guanine [periplasm] ⇌ Guanine [cytosol]
   Genes: WP_081437047.1

53. H2O transport via diffusion (periplasm)
   H2O [periplasm] ⇌ H2O [cytosol]
   Genes: WP_012114340.1 (can also be spontaneous)

54. Hydrogen transport diffusion (periplasm)
   H2 [periplasm] ⇌ H2 [cytosol]
   Genes: none (spontaneous)

55. 3-hydroxycinnamic acid transport via proton symport, reversible (periplasm)
   3-hydroxycinnamic acid [periplasm] + H+ [periplasm] ⇌ 3-hydroxycinnamic acid [cytosol] + H+ [cytosol]
   Genes: WP_012112959.1

56. Hexanoate transport via proton symport, reversible (periplasm)
   H+ [periplasm] + Hexanoate (n-C6:0) [periplasm] ⇌ H+ [cytosol] + Hexanoate (n-C6:0) [cytosol]

57. L-histidine transport via ABC system (periplasm), EC 3.6.3.21
   ATP [cytosol] + H2O [cytosol] + L-Histidine [periplasm] → ADP [cytosol] + H+ [cytosol] + L-Histidine [cytosol] + Phosphate [cytosol]
   Genes: (WP_012113624.1 and WP_012113627.1) or (WP_012116517.1 and WP_012116518.1 and WP_012116519.1 and WP_012116520.1)

58. L-histidine reversible transport via proton symport (periplasm)
   H+ [periplasm] + L-Histidine [periplasm] ⇌ H+ [cytosol] + L-Histidine [cytosol]

59. H+/K+ gastric/non-gastric P-ATPase and ABC ATPase (periplasm), EC 3.6.3.12
   ATP [cytosol] + H2O [cytosol] + Potassium [periplasm] → ADP [cytosol] + Potassium [cytosol] + Phosphate [cytosol] + H+ [periplasm]
   Genes: WP_012115213.1 and WP_012115214.1 and WP_012115216.1

60. 3-(3-hydroxyphenyl)propionate transport via proton symport, reversible (periplasm)
   3-(3-hydroxy-phenyl)propionate [periplasm] + H+ [periplasm] ⇌ 3-(3-hydroxy-phenyl)propionate [cytosol] + H+ [cytosol]
   Genes: WP_012112959.1

61. L-isoleucine transport via ABC system (periplasm)
   ATP [cytosol] + H2O [cytosol] + L-Isoleucine [periplasm] → ADP [cytosol] + H+ [cytosol] + L-Isoleucine [cytosol] + Phosphate [cytosol]
   Genes: (WP_012116517.1 and WP_012116518.1 and WP_012116519.1 and WP_012116520.1) or (WP_011995721.1 and WP_012115872.1 and WP_012115873.1 and WP_012115874.1 and WP_012115875.1) or (WP_012112662.1 and WP_012112910.1 and WP_012112911.1 and WP_012112912.1 and WP_012116023.1) or (WP_012113372.1 and WP_012115872.1 and WP_012115873.1 and WP_012115874.1 and WP_012115875.1) or (WP_012113644.1 and WP_012115872.1 and WP_012115873.1 and WP_012115874.1 and WP_012115875.1)

62. Isethionate transport via ABC system (periplasm)
   ATP [cytosol] + H2O [cytosol] + Isethionic acid [periplasm] → ADP [cytosol] + H+ [cytosol] + Isethionic acid [cytosol] + Phosphate [cytosol]
   Genes: (WP_012113229.1 and WP_012113230.1 and WP_012113231.1) or (WP_012113229.1 and WP_012113230.1 and WP_012113247.1) or (WP_012113229.1 and WP_012113230.1 and WP_012113808.1) or (WP_012115727.1 and WP_012116019.1 and WP_041577154.1)

63. KDO(2)-lipid IV A transport via ABC system (periplasm)
   ATP [cytosol] + H2O [cytosol] + KDO(2)-lipid IV(A) [cytosol] → ADP [cytosol] + H+ [cytosol] + Phosphate [cytosol] + KDO(2)-lipid IV(A) [periplasm]
   Genes: WP_012116153.1 or WP_012116198.1

64. Lactose transport via proton aniport (periplasm)
   Lactose [cytosol] + H+ [periplasm] → H+ [cytosol] + Lactose [periplasm]
   Genes: WP_012114328.1 or WP_041575559.1

65. L-leucine transport via ABC system (periplasm)
   ATP [cytosol] + H2O [cytosol] + L-Leucine [periplasm] → ADP [cytosol] + H+ [cytosol] + L-Leucine [cytosol] + Phosphate [cytosol]
   Genes: (WP_012115872.1 and WP_012115873.1 and WP_012115874.1 and WP_012115875.1) or (WP_012116517.1 and WP_012116518.1 and WP_012116519.1 and WP_012116520.1) or (WP_011995721.1 and WP_012115872.1 and WP_012115873.1 and WP_012115874.1 and WP_012115875.1) or (WP_012112662.1 and WP_012112910.1 and WP_012112911.1 and WP_012112912.1 and WP_012116023.1) or (WP_012113372.1 and WP_012115872.1 and WP_012115873.1 and WP_012115874.1 and WP_012115875.1) or (WP_012113598.1 and WP_012115872.1 and WP_012115873.1 and WP_012115874.1 and WP_012115875.1) or (WP_012113644.1 and WP_012115872.1 and WP_012115873.1 and WP_012115874.1 and WP_012115875.1)

66. L-lactate reversible transport via proton symport (periplasm)
   H+ [periplasm] + L-Lactate [periplasm] ⇌ H+ [cytosol] + L-Lactate [cytosol]
   Genes: WP_012116320.1

67. L-lysine transport via ABC system (periplasm), EC 3.6.3.21
   ATP [cytosol] + H2O [cytosol] + L-Lysine [periplasm] → ADP [cytosol] + H+ [cytosol] + L-Lysine [cytosol] + Phosphate [cytosol]
   Genes: WP_012113624.1 and WP_012113627.1

68. D-Malate transport via proton symport (2 H) (periplasm)
   2 H+ [periplasm] + D-Malate [periplasm] → 2 H+ [cytosol] + D-Malate [cytosol]
   Genes: WP_012116715.1

69. Malate transport via proton symport (2 H) (periplasm)
   2 H+ [periplasm] + L-Malate [periplasm] → 2 H+ [cytosol] + L-Malate [cytosol]
   Genes: WP_012116715.1

70. Methanol reversible transport via diffusion (periplasm)
   Methanol [periplasm] ⇌ Methanol [cytosol]
   Genes: none (spontaneous)

71. L-methionine transport via ABC system (periplasm)
   ATP [cytosol] + H2O [cytosol] + L-Methionine [periplasm] → ADP [cytosol] + H+ [cytosol] + L-Methionine [cytosol] + Phosphate [cytosol]
   Genes: (WP_012113165.1 and WP_041576447.1) or (WP_012113163.1 and WP_012113165.1 and WP_041576447.1) or (WP_012116517.1 and WP_012116518.1 and WP_012116519.1 and WP_012116520.1)

72. Methanesulfonate transport via ABC system (periplasm)
   ATP [cytosol] + H2O [cytosol] + Methanesulfonate [periplasm] → ADP [cytosol] + H+ [cytosol] + Methanesulfonate [cytosol] + Phosphate [cytosol]
   Genes: (WP_012113229.1 and WP_012113230.1 and WP_012113231.1) or (WP_012113229.1 and WP_012113230.1 and WP_012113247.1) or (WP_012113229.1 and WP_012113230.1 and WP_012113808.1) or (WP_012115727.1 and WP_012116019.1 and WP_041577154.1)

73. Nitrogen exchange, diffusion (periplasm)
   Nitrogen [periplasm] ⇌ Nitrogen [cytosol]

74. Nitrate transport via ABC system (periplasm), EC 3.6.3.26
   ATP [cytosol] + H2O [cytosol] + Nitrate [periplasm] → ADP [cytosol] + H+ [cytosol] + Nitrate [cytosol] + Phosphate [cytosol]
   Genes: WP_012113101.1 and WP_012114521.1 and WP_012114524.1

75. Oxaloacetate transport via proton symport 2 H  periplasm
   2 H+ [periplasm] + Oxaloacetate [periplasm] → 2 H+ [cytosol] + Oxaloacetate [cytosol]
   Genes: WP_012116715.1

76. Orotate transport via proton symport (2 H) (periplasm)
   2 H+ [periplasm] + Orotate [periplasm] → 2 H+ [cytosol] + Orotate [cytosol]
   Genes: WP_012116715.1

77. Phosphatidate transport via ABC system (n-C12:0, periplasm)
   ATP [cytosol] + H2O [cytosol] + 1,2-didodecanoyl-sn-glycerol 3-phosphate [cytosol] → ADP [cytosol] + H+ [cytosol] + Phosphate [cytosol] + 1,2-didodecanoyl-sn-glycerol 3-phosphate [periplasm]
   Genes: WP_012116153.1 or WP_012116198.1

78. Phosphatidate transport via ABC system (n-C14:0, periplasm)
   ATP [cytosol] + H2O [cytosol] + 1,2-ditetradecanoyl-sn-glycerol 3-phosphate [cytosol] → ADP [cytosol] + H+ [cytosol] + Phosphate [cytosol] + 1,2-ditetradecanoyl-sn-glycerol 3-phosphate [periplasm]
   Genes: WP_012116153.1 or WP_012116198.1

79. Phosphatidate transport via ABC system (n-C14:1, periplasm)
   ATP [cytosol] + H2O [cytosol] + 1,2-ditetradec-7-enoyl-sn-glycerol 3-phosphate [cytosol] → ADP [cytosol] + H+ [cytosol] + Phosphate [cytosol] + 1,2-ditetradec-7-enoyl-sn-glycerol 3-phosphate [periplasm]
   Genes: WP_012116153.1 or WP_012116198.1

80. Phosphatidate transport via ABC system (n-C16:0, periplasm)
   ATP [cytosol] + H2O [cytosol] + 1,2-dihexadecanoyl-sn-glycerol 3-phosphate [cytosol] → ADP [cytosol] + H+ [cytosol] + Phosphate [cytosol] + 1,2-dihexadecanoyl-sn-glycerol 3-phosphate [periplasm]
   Genes: WP_012116153.1 or WP_012116198.1

81. Phosphatidate transport via ABC system (n-C16:1, periplasm)
   ATP [cytosol] + H2O [cytosol] + 1,2-dihexadec-9-enoyl-sn-glycerol 3-phosphate [cytosol] → ADP [cytosol] + H+ [cytosol] + Phosphate [cytosol] + 1,2-dihexadec-9-enoyl-sn-glycerol 3-phosphate [periplasm]
   Genes: WP_012116153.1 or WP_012116198.1

82. Phosphatidate transport via ABC system (n-C18:0, periplasm)
   ATP [cytosol] + H2O [cytosol] + 1,2-dioctadecanoyl-sn-glycerol 3-phosphate [cytosol] → ADP [cytosol] + H+ [cytosol] + Phosphate [cytosol] + 1,2-dioctadecanoyl-sn-glycerol 3-phosphate [periplasm]
   Genes: WP_012116153.1 or WP_012116198.1

83. Phosphatidate transport via ABC system (n-C18:1, periplasm)
   ATP [cytosol] + H2O [cytosol] + 1,2-dioctadec-11-enoyl-sn-glycerol 3-phosphate [cytosol] → ADP [cytosol] + H+ [cytosol] + Phosphate [cytosol] + 1,2-dioctadec-11-enoyl-sn-glycerol 3-phosphate [periplasm]
   Genes: WP_012116153.1 or WP_012116198.1

84. Phenylacetic acid transport via sodium symport MSF
   Sodium [periplasm] + Phenylacetic acid [periplasm] ⇌ Sodium [cytosol] + Phenylacetic acid [cytosol]
   Genes: WP_012114450.1

85. Phosphatidylethanolamine transport via ABC system (n-C12:0, periplasm)
   ATP [cytosol] + H2O [cytosol] + Phosphatidylethanolamine (didodecanoyl, n-C12:0) [cytosol] → ADP [cytosol] + H+ [cytosol] + Phosphate [cytosol] + Phosphatidylethanolamine (didodecanoyl, n-C12:0) [periplasm]
   Genes: WP_012112863.1 or WP_012116153.1 or WP_012116198.1

86. Phosphatidylethanolamine transport via ABC system (n-C14:0, periplasm)
   ATP [cytosol] + H2O [cytosol] + Phosphatidylethanolamine (ditetradecanoyl, n-C14:0) [cytosol] → ADP [cytosol] + H+ [cytosol] + Phosphate [cytosol] + Phosphatidylethanolamine (ditetradecanoyl, n-C14:0) [periplasm]
   Genes: WP_012116153.1 or WP_012116198.1

87. Phosphatidylethanolamine transport via ABC system (n-C14:1, periplasm)
   ATP [cytosol] + H2O [cytosol] + Phosphatidylethanolamine (ditetradec-7-enoyl, n-C14:1) [cytosol] → ADP [cytosol] + H+ [cytosol] + Phosphate [cytosol] + Phosphatidylethanolamine (ditetradec-7-enoyl, n-C14:1) [periplasm]
   Genes: WP_012116153.1 or WP_012116198.1

88. Phosphatidylethanolamine transport via ABC system (n-C16:0, periplasm)
   ATP [cytosol] + H2O [cytosol] + Phosphatidylethanolamine (dihexadecanoyl, n-C16:0) [cytosol] → ADP [cytosol] + H+ [cytosol] + Phosphate [cytosol] + Phosphatidylethanolamine (dihexadecanoyl, n-C16:0) [periplasm]
   Genes: WP_012112863.1 or WP_012116153.1 or WP_012116198.1

89. Phosphatidylethanolamine transport via ABC system (n-C16:1, periplasm)
   ATP [cytosol] + H2O [cytosol] + Phosphatidylethanolamine (dihexadec-9enoyl, n-C16:1) [cytosol] → ADP [cytosol] + H+ [cytosol] + Phosphate [cytosol] + Phosphatidylethanolamine (dihexadec-9enoyl, n-C16:1) [periplasm]
   Genes: WP_012112863.1 or WP_012116153.1 or WP_012116198.1

90. Phosphatidylethanolamine transport via ABC system (n-C18:0, periplasm)
   ATP [cytosol] + H2O [cytosol] + Phosphatidylethanolamine (dioctadecanoyl, n-C18:0) [cytosol] → ADP [cytosol] + H+ [cytosol] + Phosphate [cytosol] + Phosphatidylethanolamine (dioctadecanoyl, n-C18:0) [periplasm]
   Genes: WP_012112863.1 or WP_012116153.1 or WP_012116198.1

91. Phosphatidylethanolamine transport via ABC system (n-C18:1, periplasm)
   ATP [cytosol] + H2O [cytosol] + Phosphatidylethanolamine (dioctadec-11-enoyl, n-C18:1) [cytosol] → ADP [cytosol] + H+ [cytosol] + Phosphate [cytosol] + Phosphatidylethanolamine (dioctadec-11-enoyl, n-C18:1) [periplasm]
   Genes: WP_012112863.1 or WP_012116153.1 or WP_012116198.1

92. Phosphatidylglycerol transport via ABC system (n-C12:0, periplasm)
   ATP [cytosol] + H2O [cytosol] + Phosphatidylglycerol (didodecanoyl, n-C12:0) [cytosol] → ADP [cytosol] + H+ [cytosol] + Phosphate [cytosol] + Phosphatidylglycerol (didodecanoyl, n-C12:0) [periplasm]
   Genes: WP_012116153.1 or WP_012116198.1

93. Phosphatidylglycerol transport via ABC system (n-C14:0, periplasm)
   ATP [cytosol] + H2O [cytosol] + Phosphatidylglycerol (ditetradecanoyl, n-C14:0) [cytosol] → ADP [cytosol] + H+ [cytosol] + Phosphate [cytosol] + Phosphatidylglycerol (ditetradecanoyl, n-C14:0) [periplasm]
   Genes: WP_012116153.1 or WP_012116198.1

94. Phosphatidylglycerol transport via ABC system (n-C14:1, periplasm)
   ATP [cytosol] + H2O [cytosol] + Phosphatidylglycerol (ditetradec-7-enoyl, n-C14:1) [cytosol] → ADP [cytosol] + H+ [cytosol] + Phosphate [cytosol] + Phosphatidylglycerol (ditetradec-7-enoyl, n-C14:1) [periplasm]
   Genes: WP_012116153.1 or WP_012116198.1

95. Phosphatidylglycerol transport via ABC system (n-C16:0, periplasm)
   ATP [cytosol] + H2O [cytosol] + Phosphatidylglycerol (dihexadecanoyl, n-C16:0) [cytosol] → ADP [cytosol] + H+ [cytosol] + Phosphate [cytosol] + Phosphatidylglycerol (dihexadecanoyl, n-C16:0) [periplasm]
   Genes: WP_012116153.1 or WP_012116198.1

96. Phosphatidylglycerol transport via ABC system (n-C16:1, periplasm)
   ATP [cytosol] + H2O [cytosol] + Phosphatidylglycerol (dihexadec-9-enoyl, n-C16:1) [cytosol] → ADP [cytosol] + H+ [cytosol] + Phosphate [cytosol] + Phosphatidylglycerol (dihexadec-9-enoyl, n-C16:1) [periplasm]
   Genes: WP_012116153.1 or WP_012116198.1

97. Phosphatidylglycerol transport via ABC system (n-C18:0, periplasm)
   ATP [cytosol] + H2O [cytosol] + Phosphatidylglycerol (dioctadecanoyl, n-C18:0) [cytosol] → ADP [cytosol] + H+ [cytosol] + Phosphate [cytosol] + Phosphatidylglycerol (dioctadecanoyl, n-C18:0) [periplasm]
   Genes: WP_012116153.1 or WP_012116198.1

98. Phosphatidylglycerol transport via ABC system (n-C18:1, periplasm)
   ATP [cytosol] + H2O [cytosol] + Phosphatidylglycerol (dioctadec-11-enoyl, n-C18:1) [cytosol] → ADP [cytosol] + H+ [cytosol] + Phosphate [cytosol] + Phosphatidylglycerol (dioctadec-11-enoyl, n-C18:1) [periplasm]
   Genes: WP_012116153.1 or WP_012116198.1

99. Phosphatidylglycerophosphate transport via ABC system (n-C12:0, periplasm)
   ATP [cytosol] + H2O [cytosol] + Phosphatidylglycerophosphate (didodecanoyl, n-C12:0) [cytosol] → ADP [cytosol] + H+ [cytosol] + Phosphate [cytosol] + Phosphatidylglycerophosphate (didodecanoyl, n-C12:0) [periplasm]
   Genes: WP_012112863.1 or WP_012116153.1 or WP_012116198.1

100. Phosphatidylglycerophosphate transport via ABC system (n-C14:0, periplasm)
   ATP [cytosol] + H2O [cytosol] + Phosphatidylglycerophosphate (ditetradecanoyl, n-C14:0) [cytosol] → ADP [cytosol] + H+ [cytosol] + Phosphate [cytosol] + Phosphatidylglycerophosphate (ditetradecanoyl, n-C14:0) [periplasm]
   Genes: WP_012116153.1 or WP_012116198.1

101. Phosphatidylglycerophosphate transport via ABC system (n-C14:1, periplasm)
   ATP [cytosol] + H2O [cytosol] + Phosphatidylglycerophosphate (ditetradec-7-enoyl, n-C14:1) [cytosol] → ADP [cytosol] + H+ [cytosol] + Phosphate [cytosol] + Phosphatidylglycerophosphate (ditetradec-7-enoyl, n-C14:1) [periplasm]
   Genes: WP_012116153.1 or WP_012116198.1

102. Phosphatidylglycerophosphate transport via ABC system (n-C16:0, periplasm)
   ATP [cytosol] + H2O [cytosol] + Phosphatidylglycerophosphate (dihexadecanoyl, n-C16:0) [cytosol] → ADP [cytosol] + H+ [cytosol] + Phosphate [cytosol] + Phosphatidylglycerophosphate (dihexadecanoyl, n-C16:0) [periplasm]
   Genes: WP_012112863.1 or WP_012116153.1 or WP_012116198.1

103. Phosphatidylglycerophosphate transport via ABC system (n-C16:1, periplasm)
   ATP [cytosol] + H2O [cytosol] + Phosphatidylglycerophosphate (dihexadec-9-enoyl, n-C16:1) [cytosol] → ADP [cytosol] + H+ [cytosol] + Phosphate [cytosol] + Phosphatidylglycerophosphate (dihexadec-9-enoyl, n-C16:1) [periplasm]
   Genes: WP_012112863.1 or WP_012116153.1 or WP_012116198.1

104. Phosphatidylglycerophosphate transport via ABC system (n-C18:0, periplasm)
   ATP [cytosol] + H2O [cytosol] + Phosphatidylglycerophosphate (dioctadecanoyl, n-C18:0) [cytosol] → ADP [cytosol] + H+ [cytosol] + Phosphate [cytosol] + Phosphatidylglycerophosphate (dioctadecanoyl, n-C18:0) [periplasm]
   Genes: WP_012112863.1 or WP_012116153.1 or WP_012116198.1

105. Phosphatidylglycerophosphate transport via ABC system (n-C18:1, periplasm)
   ATP [cytosol] + H2O [cytosol] + Phosphatidylglycerophosphate (dioctadec-11-enoyl, n-C18:1) [cytosol] → ADP [cytosol] + H+ [cytosol] + Phosphate [cytosol] + Phosphatidylglycerophosphate (dioctadec-11-enoyl, n-C18:1) [periplasm]
   Genes: WP_012112863.1 or WP_012116153.1 or WP_012116198.1

106. Phosphate transport in via three Na+ symporter (periplasm)
   3 Sodium [periplasm] + Phosphate [periplasm] → 3 Sodium [cytosol] + Phosphate [cytosol]
   Genes: WP_012116191.1

107. Inorganic diphosphatase (one proton translocation) (periplasm), EC 3.6.1.1
   H2O [cytosol] + Diphosphate [cytosol] → 2 Phosphate [cytosol] + H+ [periplasm]
   Genes: WP_012116165.1

108. H+/Propionate symporter (periplasm)
   H+ [periplasm] + Propionate (n-C3:0) [periplasm] → H+ [cytosol] + Propionate (n-C3:0) [cytosol]

109. L-proline transport via ABC system (periplasm)
   ATP [cytosol] + H2O [cytosol] + L-Proline [periplasm] → ADP [cytosol] + H+ [cytosol] + Phosphate [cytosol] + L-Proline [cytosol]
   Genes: WP_012116517.1 and WP_012116518.1 and WP_012116519.1 and WP_012116520.1

110. L-proline reversible transport via proton symport (periplasm)
   H+ [periplasm] + L-Proline [periplasm] ⇌ H+ [cytosol] + L-Proline [cytosol]
   Genes: WP_012112950.1 or WP_012115329.1

111. L-Prolinylglycine (Pro-Gly) transport via ABC system (periplasm)
   ATP [cytosol] + H2O [cytosol] + L-Prolinylglycine [periplasm] → ADP [cytosol] + H+ [cytosol] + Phosphate [cytosol] + L-Prolinylglycine [cytosol]
   Genes: WP_012114752.1 and WP_012114754.1 and WP_012114755.1 and WP_012114756.1 and WP_012116629.1

112. Putrescine transport via ABC system (periplasm), EC 3.6.3.31
   ATP [cytosol] + H2O [cytosol] + Putrescine [periplasm] → ADP [cytosol] + H+ [cytosol] + Phosphate [cytosol] + Putrescine [cytosol]
   Genes: WP_012112879.1 or (WP_012112877.1 and WP_012112879.1 and WP_012112884.1 and WP_081436987.1) or (WP_012114357.1 and WP_012114927.1 and WP_012114928.1 and WP_012114929.1) or (WP_012114927.1 and WP_012114928.1 and WP_012114929.1 and WP_081437051.1)

113. Shikimate transport in via proton symport (periplasm)
   H+ [periplasm] + Shikimate [periplasm] → H+ [cytosol] + Shikimate [cytosol]
   Genes: WP_012115329.1 or WP_041576143.1

114. Sulfite transport via ABC system (periplasm)
   ATP [cytosol] + H2O [cytosol] + Sulfite [periplasm] → ADP [cytosol] + H+ [cytosol] + Phosphate [cytosol] + Sulfite [cytosol]
   Genes: WP_012113411.1 and WP_012113412.1 and WP_012113413.1 and WP_012113414.1

115. Sulfoacetate transport via ABC system (periplasm)
   ATP [cytosol] + H2O [cytosol] + Sulfoacetate [periplasm] → ADP [cytosol] + H+ [cytosol] + Phosphate [cytosol] + Sulfoacetate [cytosol]
   Genes: (WP_012113229.1 and WP_012113230.1 and WP_012113247.1) or (WP_012113229.1 and WP_012113230.1 and WP_012113808.1)

116. D Tartrate facilitated transport periplasm
   D-tartrate [periplasm] ⇌ D-tartrate [cytosol]

117. Taurine transport via ABC system (periplasm), EC 3.6.3.36
   ATP [cytosol] + H2O [cytosol] + Taurine [periplasm] → ADP [cytosol] + H+ [cytosol] + Phosphate [cytosol] + Taurine [cytosol]
   Genes: (WP_012113229.1 and WP_012113230.1 and WP_012113231.1) or (WP_012115727.1 and WP_012116019.1 and WP_041577154.1)

118. L-threonine transport via ABC system (periplasm)
   ATP [cytosol] + H2O [cytosol] + L-Threonine [periplasm] → ADP [cytosol] + H+ [cytosol] + Phosphate [cytosol] + L-Threonine [cytosol]
   Genes: (WP_011995721.1 and WP_012115872.1 and WP_012115873.1 and WP_012115874.1 and WP_012115875.1) or (WP_012113372.1 and WP_012115872.1 and WP_012115873.1 and WP_012115874.1 and WP_012115875.1) or (WP_012113644.1 and WP_012115872.1 and WP_012115873.1 and WP_012115874.1 and WP_012115875.1)

119. UHBZ1t LPAREN pp RPAREN
   H+ [periplasm] + 4-Hydroxybenzoate [periplasm] ⇌ 4-Hydroxybenzoate [cytosol] + H+ [cytosol]
   Genes: WP_012114681.1

120. Urea transport via facilitate diffusion (periplasm)
   Urea [periplasm] ⇌ Urea [cytosol]

121. L-valine transport via ABC system (periplasm)
   ATP [cytosol] + H2O [cytosol] + L-Valine [periplasm] → ADP [cytosol] + H+ [cytosol] + Phosphate [cytosol] + L-Valine [cytosol]
   Genes: (WP_012116517.1 and WP_012116518.1 and WP_012116519.1 and WP_012116520.1) or (WP_011995721.1 and WP_012115872.1 and WP_012115873.1 and WP_012115874.1 and WP_012115875.1) or (WP_012112662.1 and WP_012112910.1 and WP_012112911.1 and WP_012112912.1 and WP_012116023.1) or (WP_012113372.1 and WP_012115872.1 and WP_012115873.1 and WP_012115874.1 and WP_012115875.1) or (WP_012113644.1 and WP_012115872.1 and WP_012115873.1 and WP_012115874.1 and WP_012115875.1)

122. L-arabinose transport via proton symport (periplasm)
   L-Arabinose [periplasm] + H+ [periplasm] ⇌ L-Arabinose [cytosol] + H+ [cytosol]

123. L-arabinose transport via proton antiport (periplasm)
   L-Arabinose [cytosol] + H+ [periplasm] → H+ [cytosol] + L-Arabinose [periplasm]
   Genes: WP_012114328.1 or WP_041575559.1

124. Arsenate reversible transport via symport (periplasm)
   H+ [periplasm] + Arsenate [periplasm] ⇌ Arsenate [cytosol] + H+ [cytosol]

125. Arsenate transporter via sodium antiport (periplasm)
   Arsenate [cytosol] + Sodium [periplasm] → Sodium [cytosol] + Arsenate [periplasm]
   Genes: WP_012112896.1

126. D-carnitine outward transport (H+ antiport)
   D-Carnitine [periplasm] + H+ [periplasm] ⇌ D-Carnitine [cytosol] + H+ [cytosol]
   Genes: WP_012112950.1 or WP_012115329.1

127. L-carnitine/D-carnitine antiporter (periplasm)
   D-Carnitine [cytosol] + L-Carnitine [periplasm] → L-Carnitine [cytosol] + D-Carnitine [periplasm]

128. Chromate transport via ABC system (periplasm)
   ATP [cytosol] + H2O [cytosol] + Chromate [periplasm] → ADP [cytosol] + H+ [cytosol] + Phosphate [cytosol] + Chromate [cytosol]
   Genes: WP_012113411.1 and WP_012113412.1 and WP_012113413.1 and WP_012113414.1

129. Chromate transport out via proton antiport (cytoplasm to periplasm)
   H+ [periplasm] + Chromate [cytosol] → H+ [cytosol] + Chromate [periplasm]
   Genes: WP_012116143.1 and WP_012116144.1

130. L-cysteine uptake via ABC system (periplasm), EC 3.6.3.21
   ATP [cytosol] + H2O [cytosol] + L-Cysteine [periplasm] → ADP [cytosol] + L-Cysteine [cytosol] + H+ [cytosol] + Phosphate [cytosol]
   Genes: WP_012114097.1 and WP_012114099.1 and WP_012115935.1

131. L-cysteine export via facilitated transport
   L-Cysteine [cytosol] → L-Cysteine [periplasm]
   Genes: WP_012114069.1 or WP_012116075.1

132. D-arabinose transport via proton symport (periplasm)
   H+ [periplasm] + D Arabinose [periplasm] → H+ [cytosol] + D Arabinose [cytosol]

133. D-arabinose transport via proton antiport (periplasm)
   H+ [periplasm] + D Arabinose [cytosol] → H+ [cytosol] + D Arabinose [periplasm]
   Genes: WP_012114328.1 or WP_012116709.1 or WP_041575559.1

134. Indole transport via proton symport, irreversible (periplasm)
   H+ [cytosol] + Indole [cytosol] → H+ [periplasm] + Indole [periplasm]
   Genes: WP_012116322.1 or (WP_011995977.1 and WP_012114379.1) or (WP_011995977.1 and WP_081437138.1) or (WP_011995977.1 and WP_012116203.1 and WP_081437138.1) or (WP_012114380.1 and WP_012116203.1 and WP_081437138.1)

135. Indole transport via proton symport, reversible (periplasm)
   H+ [periplasm] + Indole [periplasm] ⇌ H+ [cytosol] + Indole [cytosol]

136. Melibiose transport in via symport (periplasm)
   H+ [periplasm] + Melibiose [periplasm] → H+ [cytosol] + Melibiose [cytosol]

137. Melibiose transport in via antiport (periplasm)
   Melibiose [cytosol] + H+ [periplasm] → H+ [cytosol] + Melibiose [periplasm]
   Genes: WP_012114328.1 or WP_041575559.1

138. Spermidine transport via ABC system (periplasm), EC 3.6.3.31
   ATP [cytosol] + H2O [cytosol] + Spermidine [periplasm] → ADP [cytosol] + H+ [cytosol] + Phosphate [cytosol] + Spermidine [cytosol]
   Genes: WP_012112877.1 and WP_012112879.1 and WP_012112884.1 and WP_081436987.1

139. Spermidine transport out via proton antiport (periplasm)
   Spermidine [cytosol] + H+ [periplasm] → H+ [cytosol] + Spermidine [periplasm]
   Genes: WP_012115079.1 and WP_012116170.1

140. Succinate transport via proton symport (2 H) (periplasm)
   2 H+ [periplasm] + Succinate [periplasm] → 2 H+ [cytosol] + Succinate [cytosol]
   Genes: WP_012116715.1

141. Succinate transport out via proton antiport (periplasm)
   Succinate [cytosol] + H+ [periplasm] → H+ [cytosol] + Succinate [periplasm]

Genes: WP_012114681.1, WP_012113050.1, WP_012113337.1, WP_012114539.1, WP_012116715.1, WP_012114450.1, WP_011995721.1, WP_012115872.1, WP_012115873.1, WP_012115874.1, WP_012115875.1, WP_012113372.1, WP_012114752.1, WP_012114754.1, WP_012114755.1, WP_012114756.1, WP_012116629.1, WP_012113261.1, WP_012114328.1, WP_041575559.1, WP_012113624.1, WP_012113627.1, WP_012116517.1, WP_012116518.1, WP_012116519.1, WP_012116520.1, WP_012112896.1, WP_012113229.1, WP_012113230.1, WP_012113247.1, WP_012113808.1, WP_012114294.1, WP_012112950.1, WP_012115329.1, WP_012113411.1, WP_012113412.1, WP_012113413.1, WP_012113414.1, WP_012116143.1, WP_012116144.1, WP_012114097.1, WP_012114099.1, WP_012115935.1, WP_012114069.1, WP_012116075.1, WP_012116709.1, WP_012116320.1, WP_012113231.1, WP_012115727.1, WP_012116019.1, WP_041577154.1, WP_012114162.1, WP_012112531.1, WP_012116419.1, WP_012116420.1, WP_012116421.1, WP_012112843.1, WP_012114013.1, WP_012113254.1, WP_012112850.1, WP_081437047.1, WP_012114340.1, WP_012112959.1, WP_012115213.1, WP_012115214.1, WP_012115216.1, WP_012112662.1, WP_012112910.1, WP_012112911.1, WP_012112912.1, WP_012116023.1, WP_012113644.1, WP_012116322.1, WP_011995977.1, WP_012114379.1, WP_081437138.1, WP_012116203.1, WP_012114380.1, WP_012116153.1, WP_012116198.1, WP_012113598.1, WP_012113165.1, WP_041576447.1, WP_012113163.1, WP_012113101.1, WP_012114521.1, WP_012114524.1, WP_012112863.1, WP_012116191.1, WP_012116165.1, WP_012112879.1, WP_012112877.1, WP_012112884.1, WP_081436987.1, WP_012114357.1, WP_012114927.1, WP_012114928.1, WP_012114929.1, WP_081437051.1, WP_041576143.1, WP_012115079.1, WP_012116170.1